AGORA2 Parabacteroides sp D13: Fatty acid oxidation
Organism: Parabacteroides sp D13
3 reactions and 12 genes.
Reactions are grouped by the subsystem they have in other AGORA2 strains.

reaction | equation | compartment | EC | gene rule | PMID
Acetyl Coenzyme A Carboxylase | Acetyl-CoA + ATP + Bicarbonate → ADP + H+ + Malonyl-CoA + phosphate | cytoplasm | 6.4.1.2 | 563193.3.peg.251 or 563193.3.peg.3652 or 563193.3.peg.4059 | -
Malonyl Coenzyme A-Acp Transacylase | acyl carrier protein + Malonyl-CoA ⇌ CoA + Malonyl-[acyl-carrier protein] | cytoplasm | 2.3.1.85 | 563193.3.peg.1125 | -
Acetyl Coenzyme A Acp Transacylase | acyl carrier protein + Acetyl-CoA ⇌ Acetyl-ACP + CoA | cytoplasm | 2.3.1.38 | (563193.3.peg.2123 and 563193.3.peg.4220) or (563193.3.peg.2757 and 563193.3.peg.4220) or (563193.3.peg.4112 and 563193.3.peg.4114 and 563193.3.peg.4220) or (563193.3.peg.4220 and 563193.3.peg.468) or (563193.3.peg.4220 and 563193.3.peg.478 and 563193.3.peg.484) | -